LPS lipid A biosynthesis in Sphingomonas koreensis

Class: Bacterial outer membrane biogenesis. Proteins placed by automatic annotation (unreviewed entries).

Member: UDP-N-acetylglucosamine diphosphorylase (EC 2.7.7.23); glucosamine-1-phosphate N-acetyltransferase (EC 2.3.1.157). Genes: glmU (BRX40_18320, A0A1L6JGW7)
  N-acetyl-alpha-D-glucosamine 1-phosphate + UTP + H(+) = UDP-N-acetyl-alpha-D-glucosamine + diphosphate [RHEA:13509]
  alpha-D-glucosamine 1-phosphate + acetyl-CoA = N-acetyl-alpha-D-glucosamine 1-phosphate + CoA + H(+) [RHEA:13725]
